Organism: Rattus norvegicus (translated from human by orthology)

Regulation collected from pathway and interaction resources:
Map3k4 acts on [this gene product] [HINT, HPRD, InnateDB, IntAct, Lit-BM-17, PhosphoPoint, SPIKE, Wang; PMID 12052864, 33961781, 9827804, 17145710]
Cdk1 (Cyclin-dependent kinase 1) acts on [this gene product] [DIP, HINT, HPRD, PhosphoPoint, SPIKE; PMID 10973963, 12124778, 16713569]
A6KC47 activates [this gene product] [SPIKE; PMID 20739400]
Signalling regulators without a cited paper, each inhibits [this gene product]: A0A0G2JSI8 [Wang]
Signalling regulators without a cited paper, each activates [this gene product]: A0A8I5ZPS7, A6HDP1, Il12rb1, Il12rb2, Il18, Il18r1, Il18rap, Jak2, Tyk2 [Wang]; Tp53 [KEGG, Wang]
Signalling regulators without a cited paper, each acts on [this gene product]: Trim24 [PhosphoPoint]
A0A8I5ZSJ5 represses transcription of [this gene product] [Pavlidis2021; PMID 22194602]
A0A8I6A306 induces transcription of [this gene product] [NTNU.Curated; PMID 23681230]
Cebpb (CCAAT/enhancer-binding protein beta) induces transcription of [this gene product] [RegNetwork, TRED, TRRUST, DoRothEA confidence A; PMID 11012671]
Cebpd (CCAAT/enhancer-binding protein delta) induces transcription of [this gene product] [ARACNe-GTEx, RegNetwork, TRED, TRRUST, DoRothEA confidence A; PMID 11012671]
Creb1 (Cyclic AMP-responsive element-binding protein 1) induces transcription of [this gene product] [ExTRI, NTNU.Curated; PMID 22607375]
Nfkb1 induces transcription of [this gene product] [KEGG, TRRUST, DoRothEA confidence A; PMID 23681230]
Rela induces transcription of [this gene product] [KEGG, TRRUST, DoRothEA confidence A; PMID 23681230]
Smad1 induces transcription of [this gene product] [SIGNOR; PMID 22219353]
Smad5 (SMAD family member 5) induces transcription of [this gene product] [SIGNOR; PMID 22219353]
Transcription factors without a cited paper, each regulates transcription of [this gene product]: Esr1 [PAZAR, RegNetwork, TRED, DoRothEA confidence A]
Transcription factors without a cited paper, each induces transcription of [this gene product]: Tp53 [KEGG, KEGG-MEDICUS, PAZAR, DoRothEA confidence A]
Binding partners, no direction known: A0A0G2K2H2 [HINT, HPRD, Lit-BM-17, SPIKE; PMID 10455148, 11022036, 16189514]; A6HGE1 [HPRD, Lit-BM-17, SPIKE; PMID 15383276, 16713569]; Afap1l1 [HuRI, IntAct; PMID 25416956, 31515488, 32296183]; Arpc5l [HuRI, IntAct; PMID 21988832, 32296183]; Cdan1 [DIP, Lit-BM-17; PMID 11022036]; Cep126 [Lit-BM-17, SPIKE; PMID 15383276, 17145710]; Eef1a1 [HPRD, Lit-BM-17, SPIKE; PMID 15383276, 21900206, 16713569]; Eef1a1l1 [HPRD, Lit-BM-17, SPIKE; PMID 15383276, 21900206, 16713569]; Eef1a1l2 [HPRD, Lit-BM-17, SPIKE; PMID 15383276, 21900206, 16713569]; Eef1g [HPRD, SPIKE; PMID 15383276, 16713569]; Esr1 [HPRD, SPIKE; PMID 10872826, 16713569]; Foxo6 [KEGG]; Gadd45gip1 [HPRD, Lit-BM-17, SPIKE; PMID 12716909]; Gdf9 [HPRD, SPIKE; PMID 15383276, 16713569]; Hap1 [HPRD, Lit-BM-17; PMID 15383276]; Ikbkg [InnateDB, Lit-BM-17; PMID 20098747]; Kat5 [HPRD, Lit-BM-17, SPIKE; PMID 15383276, 16713569]; Lrif1 [HPRD, HuRI, IntAct, SPIKE; PMID 15383276, 32296183]; Luc7l1 [HPRD, SPIKE; PMID 15383276, 16713569]; Luc7l2 [HPRD, Lit-BM-17, SPIKE; PMID 15383276, 21900206, 16713569]; Pias4 [HPRD, SPIKE; PMID 15383276, 16713569]; Ppara [HPRD, SPIKE; PMID 10872826, 16189514]; Ppard [HPRD, SPIKE; PMID 10872826, 16189514]; Ptn [HPRD, SPIKE; PMID 15383276, 16713569]; Rara [HPRD, SPIKE; PMID 10872826]; Rwdd2b [HPRD, HuRI, IntAct, SPIKE; PMID 16189514, 25416956, 31515488, 32296183]; Rxra [HPRD, SPIKE; PMID 10872826, 16713569]; Tsnax [HPRD, HuRI, IntAct, SPIKE; PMID 16189514, 32296183]; Utp14a [HPRD, IntAct, Lit-BM-17, SPIKE; PMID 15383276, 21900206, 16713569]

Target: Gadd45g
Identifier: Q9WTQ7
Protein name: Growth arrest and DNA damage-inducible protein GADD45 gamma